A KEGG organism pathway
Organism: Actinomadura madurae (Prokaryotes > Bacteria > Actinomycetota > Actinomadura)
Projected from a reference pathway through KEGG orthologs, so not all of it need apply to this organism.

Reaction sequence 1:
1) Pimeloyl-[acyl-carrier protein] => 8-Amino-7-oxononanoate. Pimeloyl-[acyl-carrier protein] + L-Alanine <=> 8-Amino-7-oxononanoate + Acyl-carrier protein + CO2 (R10124, EC 2.3.1.47). Catalysed by 8-amino-7-oxononanoate synthase: LUW76_37760.
2) New starting compound: Pimeloyl-CoA => 8-Amino-7-oxononanoate. Pimeloyl-CoA + L-Alanine <=> 8-Amino-7-oxononanoate + CoA + CO2 (R03210, EC 2.3.1.47). Catalysed by 8-amino-7-oxononanoate synthase: LUW76_37760.
3) 8-Amino-7-oxononanoate => 7,8-Diaminononanoate. S-Adenosyl-L-methionine + 8-Amino-7-oxononanoate <=> S-Adenosyl-4-methylthio-2-oxobutanoate + 7,8-Diaminononanoate (R03231, EC 2.6.1.62). Catalysed by adenosylmethionine---8-amino-7-oxononanoate aminotransferase: LUW76_27155.
4) 7,8-Diaminononanoate => Dethiobiotin. ATP + 7,8-Diaminononanoate + CO2 <=> ADP + Orthophosphate + Dethiobiotin (R03182, EC 6.3.3.3). Catalysed by dethiobiotin synthetase: bioD (LUW76_37735).
5) Dethiobiotin => Biotin. Dethiobiotin + Sulfur donor + 2 S-Adenosyl-L-methionine + 2 e- + 2 H+ <=> Biotin + 2 L-Methionine + 2 5'-Deoxyadenosine (R01078, EC 2.8.1.6). Catalysed by biotin synthase: bioB (LUW76_37740), bioB (LUW76_05045).

Further reactions:
  Malonyl-[acp] methyl ester => 3-Ketoglutaryl-[acp] methyl ester. Malonyl-[acp] methyl ester + Malonyl-[acyl-carrier protein] <=> 3-Ketoglutaryl-[acp] methyl ester + CO2 + Acyl-carrier protein (R10115, EC 2.3.1.179). Catalysed by 3-oxoacyl-[acyl-carrier-protein] synthase II: LUW76_11720.
  3-Ketoglutaryl-[acp] methyl ester => 3-Hydroxyglutaryl-[acp] methyl ester. 3-Ketoglutaryl-[acp] methyl ester + NADPH + H+ <=> 3-Hydroxyglutaryl-[acp] methyl ester + NADP+ (R10116, EC 1.1.1.100). Catalysed by 3-oxoacyl-[acyl-carrier protein] reductase: LUW76_47005, LUW76_03825, fabG (LUW76_03865), LUW76_07080, LUW76_14155, LUW76_14940, LUW76_20545, LUW76_21615.
  Glutaryl-[acp] methyl ester => 3-Ketopimeloyl-[acp] methyl ester. Glutaryl-[acp] methyl ester + Malonyl-[acyl-carrier protein] <=> 3-Ketopimeloyl-[acp] methyl ester + CO2 + Acyl-carrier protein (R10119, EC 2.3.1.179). Catalysed by 3-oxoacyl-[acyl-carrier-protein] synthase II: LUW76_11720.
  3-Ketopimeloyl-[acp] methyl ester => 3-Hydroxypimeloyl-[acp] methyl ester. 3-Ketopimeloyl-[acp] methyl ester + NADPH + H+ <=> 3-Hydroxypimeloyl-[acp] methyl ester + NADP+ (R10120, EC 1.1.1.100). Catalysed by 3-oxoacyl-[acyl-carrier protein] reductase: LUW76_47005, LUW76_03825, fabG, LUW76_07080, LUW76_14155, LUW76_14940, LUW76_20545, LUW76_21615.
  8-Amino-7-(carboxyamino)nonanoate => Dethiobiotin. 8-Amino-7-(carboxyamino)nonanoate + ATP <=> Dethiobiotin + ADP + Orthophosphate (R12934, EC 6.3.3.3). Catalysed by dethiobiotin synthetase: bioD.
  Biotin => Biotinyl-5'-AMP. ATP + Biotin <=> Diphosphate + Biotinyl-5'-AMP (R01074, EC 6.3.4.15). Catalysed by BirA family transcriptional regulator, biotin operon repressor / biotin---[acetyl-CoA-carboxylase] ligase: LUW76_18510.
  Biotinyl-5'-AMP => Holo-[carboxylase]. Biotinyl-5'-AMP + Apo-[carboxylase] <=> AMP + Holo-[carboxylase] (R05145, EC 6.3.4.15). Catalysed by BirA family transcriptional regulator, biotin operon repressor / biotin---[acetyl-CoA-carboxylase] ligase: LUW76_18510.
  Biotin sulfoxide => Biotin. Biotin sulfoxide + NADPH + H+ <=> Biotin + NADP+ + H2O (R10127, EC 1.-.-.-). Catalysed by biotin/methionine sulfoxide reductase: LUW76_44350.

The pathway described above: Biotin metabolism - Actinomadura madurae
KEGG pathway amaz00780
Class: Metabolism > Metabolism of cofactors and vitamins

Modules complete in this genome:
  Biotin biosynthesis, pimeloyl-ACP/CoA => biotin (M00123)
